UDP-4-deoxy-4-formamido-beta-L-arabinose biosynthesis in Salmonella enterica subsp. enterica serovar Typhimurium str. SL1344

Class: Nucleotide-sugar biosynthesis. Proteins placed by automatic annotation (unreviewed entries).

Sub-pathway: UDP-4-deoxy-4-formamido-beta-L-arabinose from UDP-alpha-D-glucuronate
Step 1 of 3: UDP-glucuronic acid oxidase (UDP-4-keto-hexauronic acid decarboxylating) (EC 1.1.1.305); UDP-4-amino-4-deoxy-L-arabinose formyltransferase (EC 2.1.2.13). Genes: yfbG (SL1344_2268, A0A0H3NDS8)
  UDP-alpha-D-glucuronate + NAD(+) = UDP-beta-L-threo-pentopyranos-4-ulose + CO2 + NADH [RHEA:24702]
  UDP-4-amino-4-deoxy-beta-L-arabinose + (6R)-10-formyltetrahydrofolate = UDP-4-deoxy-4-formamido-beta-L-arabinose + (6S)-5,6,7,8-tetrahydrofolate + H(+) [RHEA:24706]
Step 2 of 3: UDP-4-amino-4-deoxy-L-arabinose aminotransferase (EC 2.6.1.87). Genes: yfbE (SL1344_2266, A0A0H3NDM5)
  UDP-4-amino-4-deoxy-beta-L-arabinose + 2-oxoglutarate = UDP-beta-L-threo-pentopyranos-4-ulose + L-glutamate [RHEA:24710]
